RNA biosynthesis > transcriptional regulation > C2C2 transcription factor superfamily > transcription factor (DOF)
Zoysia japonica ssp. nagirizaki, MapMan bin assignment (PLAZA 5.0)

Identifier: 15.5.1.5
Parent bin: RNA biosynthesis > transcriptional regulation > C2C2 transcription factor superfamily

Genes assigned to this bin (47):
Zjn_sc00001.1.g08980.1.am.mk, Zjn_sc00002.1.g05520.1.sm.mk, Zjn_sc00002.1.g06270.1.am.mk, Zjn_sc00002.1.g13250.1.am.mkhc, Zjn_sc00003.1.g04110.1.sm.mk, Zjn_sc00003.1.g04810.1.am.mk, Zjn_sc00003.1.g11150.1.sm.mkhc, Zjn_sc00004.1.g07490.1.sm.mkhc, Zjn_sc00004.1.g13590.1.sm.mkhc, Zjn_sc00005.1.g03420.1.sm.mk, Zjn_sc00005.1.g09550.1.sm.mk, Zjn_sc00007.1.g09430.1.sm.mkhc, Zjn_sc00009.1.g11370.1.am.mk, Zjn_sc00011.1.g07300.1.am.mk, Zjn_sc00012.1.g05400.1.sm.mk, Zjn_sc00013.1.g05350.1.am.mk, Zjn_sc00013.1.g08610.1.am.mk, Zjn_sc00014.1.g05440.1.sm.mk, Zjn_sc00014.1.g08710.1.am.mk, Zjn_sc00015.1.g04550.1.am.mk, Zjn_sc00016.1.g06070.1.am.mk, Zjn_sc00018.1.g02650.1.am.mk, Zjn_sc00019.1.g00530.1.am.mk, Zjn_sc00019.1.g02130.1.am.mk, Zjn_sc00022.1.g02620.1.am.mk,
Zjn_sc00022.1.g03830.1.sm.mkhc, Zjn_sc00022.1.g05790.1.am.mkhc, Zjn_sc00023.1.g00380.1.sm.mkhc, Zjn_sc00025.1.g03190.1.sm.mk, Zjn_sc00033.1.g01800.1.am.mk, Zjn_sc00034.1.g05970.1.am.mk, Zjn_sc00038.1.g03420.1.am.mk, Zjn_sc00039.1.g00260.1.sm.mk, Zjn_sc00040.1.g00310.1.am.mk, Zjn_sc00060.1.g00770.1.am.mk, Zjn_sc00065.1.g02330.1.am.mk, Zjn_sc00086.1.g00610.1.am.mkhc, Zjn_sc00088.1.g02400.1.am.mk, Zjn_sc00100.1.g00580.1.am.mkhc, Zjn_sc00101.1.g00220.1.am.mk, Zjn_sc00101.1.g00230.1.am.mk, Zjn_sc00128.1.g00870.1.am.mk, Zjn_sc00147.1.g00190.1.am.mk, Zjn_sc00209.1.g00400.1.sm.mk, Zjn_sc00254.1.g00100.1.sm.mk, Zjn_sc03741.1.g00010.1.am.mk, Zjn_sc04161.1.g00010.1.am.mk
